Prodigiosin biosynthesis - Crossiella sp. CA-258035
KEGG pathway cros00333
Organism: Crossiella sp. CA-258035 (Prokaryotes > Bacteria > Actinomycetota > Crossiella)
Genes are placed on KEGG's reference pathway by orthology. The organism may not use every step.
Class: Metabolism > Biosynthesis of other secondary metabolites

Prodiginines are red-pigmented natural antibiotics that are produced as secondary metabolites and have received renewed attention because of potential clinical interests. In Serratia sp. or actinomycetes such as Streptomyces coelicolor, the tripyrrole molecules of prodigiosin and undecylprodigiosin are formed by the condensation of 4-methoxy-2,2'-bipyrrole-5-carbaldehyde and either 2-methyl-3-n-amyl-pyrrole or 2-undecylpyrrole. The Serratia pig gene cluster and the Streptomyces red gene cluster responsible for these biosynthesis pathways have been identified.

Reactions
* L-Proline => L-Prolyl-[pcp]. L-Proline + Peptidyl-carrier protein + ATP <=> L-Prolyl-[pcp] + AMP + Diphosphate (R06746, EC 6.2.1.53). Catalysed by L-proline---[L-prolyl-carrier protein] ligase: N8J89_24230.
* L-Prolyl-[pcp] => Pyrrole-2-carbonyl-[pcp]. L-Prolyl-[pcp] + 2 Electron-transferring flavoprotein <=> Pyrrole-2-carbonyl-[pcp] + 2 Reduced electron-transferring flavoprotein (R06747, EC 1.3.8.14). Catalysed by L-prolyl-PCP dehydrogenase: N8J89_24220.
* Malonyl-CoA => Dodecanoyl-[acyl-carrier protein]. Malonyl-CoA + Acetyl-CoA <=> Dodecanoyl-[acyl-carrier protein] (R11671). Catalysed by 3-oxoacyl-[acyl-carrier protein] reductase: N8J89_13080, N8J89_15405, N8J89_20345, N8J89_20405, N8J89_21940, N8J89_24545, N8J89_25845, N8J89_26735, N8J89_29215, fabG (N8J89_31230), fabG (N8J89_39655), N8J89_40740; [acyl-carrier-protein] S-malonyltransferase: N8J89_06115, N8J89_08635.

Other genes on the map
* N8J89_29325: SDR family oxidoreductase [K28220; EC 1.1.-.-]
